Pathway: Starch and sucrose metabolism - Desulfolithobacter dissulfuricans
KEGG pathway ddu00500
Organism: Desulfolithobacter dissulfuricans (Prokaryotes > Bacteria > Thermodesulfobacteriota > Desulfolithobacter)
Projected from a reference pathway through KEGG orthologs, so not all of it need apply to this organism.
Class: Metabolism > Carbohydrate metabolism

## Reactions
D-Glucose 1-phosphate => ADP-glucose. ATP + D-Glucose 1-phosphate <=> Diphosphate + ADP-glucose (R00948, EC 2.7.7.27). Catalysed by glucose-1-phosphate adenylyltransferase: glgC_1 (GF1_22940), glgC_2 (GF1_22950).
Starch => Maltodextrin. Starch + n H2O <=> (n+1) Maltodextrin (R11261, EC 3.2.1.68). Catalysed by isoamylase: glgX (GF1_01300).
D-Glucose 1-phosphate => UDP-glucose. UTP + D-Glucose 1-phosphate <=> Diphosphate + UDP-glucose (R00289, EC 2.7.7.9). Catalysed by UTP--glucose-1-phosphate uridylyltransferase: gtaB1 (GF1_14010).
Starch => D-Glucose 1-phosphate. Starch + Orthophosphate <=> Amylose + D-Glucose 1-phosphate (R02111, EC 2.4.1.1). Catalysed by 4-alpha-glucanotransferase: GF1_18930.
D-Glucose 1-phosphate <=> D-Glucose 6-phosphate (R08639, EC 5.4.2.2). Catalysed by phosphomannomutase / phosphoglucomutase: xanA (GF1_00980).
D-Glucose => D-Glucose 6-phosphate. ATP + D-Glucose <=> ADP + D-Glucose 6-phosphate (R00299, EC 2.7.1.2). Catalysed by glucokinase: GF1_29010.
D-Glucose 6-phosphate <=> D-Fructose 6-phosphate (R00771, EC 5.3.1.9). Catalysed by glucose-6-phosphate isomerase: pgi (GF1_25920).
Maltose => D-Glucose + Amylose. Amylose + n D-Glucose <=> n Maltose (R05196, EC 2.4.1.25). Catalysed by 4-alpha-glucanotransferase: GF1_18930.
UDP-glucose => Sucrose 6'-phosphate. UDP-glucose + D-Fructose 6-phosphate <=> UDP + Sucrose 6'-phosphate (R00766, EC 2.4.1.14). Catalysed by sucrose-phosphate synthase: sps (GF1_10930).
D-Fructose + UDP-glucose => Sucrose. UDP-glucose + D-Fructose <=> UDP + Sucrose (R00806, EC 2.4.1.13). Catalysed by sucrose synthase: spsA (GF1_10940).
